Organism: Clostridium luticellarii. Proteins placed by automatic annotation (unreviewed entries).

Sub-pathway: dUMP from dCTP (dUTP route)
Step 2 of 2: dUTP diphosphatase (EC 3.6.1.23). Genes: dut (CLLU_04350, A0A2T0BRX7)
  dUTP + H2O = dUMP + diphosphate + H(+) [RHEA:10248]

Pathway: dUMP biosynthesis (pyrimidine metabolism) in Clostridium luticellarii.
